(R)-pantothenate biosynthesis in Hymenobacter mucosus

Class: Cofactor biosynthesis. Proteins placed by automatic annotation (unreviewed entries).

Sub-pathway: (R)-pantoate from 3-methyl-2-oxobutanoate
Step 1 of 2: 3-methyl-2-oxobutanoate hydroxymethyltransferase (EC 2.1.2.11). Genes: panB (SAMN06269173_102241, A0A238W596)
  (6R)-5,10-methylene-5,6,7,8-tetrahydrofolate + 3-methyl-2-oxobutanoate + H2O = 2-dehydropantoate + (6S)-5,6,7,8-tetrahydrofolate [RHEA:11824]

Sub-pathway: beta-alanine from L-aspartate
Step 1 of 1: aspartate 1-decarboxylase (EC 4.1.1.11). Genes: panD (SAMN06269173_10321, A0A238WRZ7)
  L-aspartate + H(+) = beta-alanine + CO2 [RHEA:19497]

Sub-pathway: (R)-pantothenate from (R)-pantoate and beta-alanine
Step 1 of 1: pantoate--beta-alanine ligase (AMP-forming) (EC 6.3.2.1). Genes: panC (SAMN06269173_10322, A0A238WSV4)
  (R)-pantoate + beta-alanine + ATP = (R)-pantothenate + AMP + diphosphate + H(+) [RHEA:10912]
